Fatty acid degradation - Marinomonas posidonica
KEGG pathway mpc00071
Organism: Marinomonas posidonica (Prokaryotes > Bacteria > other Gammaproteobacteria > Marinomonas)
Derived from the reference map by orthology, which does not show that the pathway is active here.
Only part of this genome's gene assignments is listed here.
Class: Metabolism > Lipid metabolism

[beta-Oxidation (module M00087, partly present)]
(1) Palmitoyl-CoA => trans-Hexadec-2-enoyl-CoA. Reaction R01279.
(2) trans-Hexadec-2-enoyl-CoA <=> (S)-3-Hydroxyhexadecanoyl-CoA. (S)-3-Hydroxyhexadecanoyl-CoA <=> trans-Hexadec-2-enoyl-CoA + H2O (R04738, EC 4.2.1.17). Catalysed by 3-hydroxyacyl-CoA dehydrogenase / enoyl-CoA hydratase / 3-hydroxybutyryl-CoA epimerase / enoyl-CoA isomerase: Mar181_2192.
(3) (S)-3-Hydroxyhexadecanoyl-CoA <=> 3-Oxopalmitoyl-CoA. (S)-3-Hydroxyhexadecanoyl-CoA + NAD+ <=> 3-Oxopalmitoyl-CoA + NADH + H+ (R04737, EC 1.1.1.35). Catalysed by 3-hydroxyacyl-CoA dehydrogenase / enoyl-CoA hydratase / 3-hydroxybutyryl-CoA epimerase / enoyl-CoA isomerase: Mar181_2192.
(4) 3-Oxopalmitoyl-CoA <=> Tetradecanoyl-CoA + Acetyl-CoA. Tetradecanoyl-CoA + Acetyl-CoA <=> CoA + 3-Oxopalmitoyl-CoA (R03991, EC 2.3.1.16). Catalysed by acetyl-CoA acyltransferase: Mar181_2191.
(5) Tetradecanoyl-CoA => trans-Tetradec-2-enoyl-CoA. Reaction R03990.
(6) trans-Tetradec-2-enoyl-CoA <=> (S)-3-Hydroxytetradecanoyl-CoA. (S)-3-Hydroxytetradecanoyl-CoA <=> trans-Tetradec-2-enoyl-CoA + H2O (R04740, EC 4.2.1.17). Catalysed by 3-hydroxyacyl-CoA dehydrogenase / enoyl-CoA hydratase / 3-hydroxybutyryl-CoA epimerase / enoyl-CoA isomerase: Mar181_2192.
(7) (S)-3-Hydroxytetradecanoyl-CoA <=> 3-Oxotetradecanoyl-CoA. (S)-3-Hydroxytetradecanoyl-CoA + NAD+ <=> 3-Oxotetradecanoyl-CoA + NADH (R04739, EC 1.1.1.35). Catalysed by 3-hydroxyacyl-CoA dehydrogenase / enoyl-CoA hydratase / 3-hydroxybutyryl-CoA epimerase / enoyl-CoA isomerase: Mar181_2192.
(8) 3-Oxotetradecanoyl-CoA <=> Lauroyl-CoA + Acetyl-CoA. Lauroyl-CoA + Acetyl-CoA <=> CoA + 3-Oxotetradecanoyl-CoA (R03858, EC 2.3.1.16). Catalysed by acetyl-CoA acyltransferase: Mar181_2191.
(9) Lauroyl-CoA => 2-trans-Dodecenoyl-CoA. Reaction R03857.
(10) 2-trans-Dodecenoyl-CoA <=> (S)-3-Hydroxydodecanoyl-CoA. (S)-3-Hydroxydodecanoyl-CoA <=> 2-trans-Dodecenoyl-CoA + H2O (R04170, EC 4.2.1.17). Catalysed by 3-hydroxyacyl-CoA dehydrogenase / enoyl-CoA hydratase / 3-hydroxybutyryl-CoA epimerase / enoyl-CoA isomerase: Mar181_2192.
(11) (S)-3-Hydroxydodecanoyl-CoA <=> 3-Oxododecanoyl-CoA. (S)-3-Hydroxydodecanoyl-CoA + NAD+ <=> 3-Oxododecanoyl-CoA + NADH + H+ (R04741, EC 1.1.1.35). Catalysed by 3-hydroxyacyl-CoA dehydrogenase / enoyl-CoA hydratase / 3-hydroxybutyryl-CoA epimerase / enoyl-CoA isomerase: Mar181_2192.
(12) 3-Oxododecanoyl-CoA <=> Decanoyl-CoA + Acetyl-CoA. Decanoyl-CoA + Acetyl-CoA <=> CoA + 3-Oxododecanoyl-CoA (R04742, EC 2.3.1.16). Catalysed by acetyl-CoA acyltransferase: Mar181_2191.
(13) Decanoyl-CoA => trans-Dec-2-enoyl-CoA. Reaction R04754.
(14) trans-Dec-2-enoyl-CoA <=> (S)-Hydroxydecanoyl-CoA. (S)-Hydroxydecanoyl-CoA <=> trans-Dec-2-enoyl-CoA + H2O (R04744, EC 4.2.1.17). Catalysed by 3-hydroxyacyl-CoA dehydrogenase / enoyl-CoA hydratase / 3-hydroxybutyryl-CoA epimerase / enoyl-CoA isomerase: Mar181_2192.
(15) (S)-Hydroxydecanoyl-CoA <=> 3-Oxodecanoyl-CoA. Reaction R04743.
(16) 3-Oxodecanoyl-CoA <=> Octanoyl-CoA + Acetyl-CoA. Octanoyl-CoA + Acetyl-CoA <=> CoA + 3-Oxodecanoyl-CoA (R03778, EC 2.3.1.16). Catalysed by acetyl-CoA acyltransferase: Mar181_2191.
(17) Octanoyl-CoA => trans-Oct-2-enoyl-CoA. Reaction R03777.
(18) trans-Oct-2-enoyl-CoA <=> (S)-3-Hydroxyoctanoyl-CoA. (S)-3-Hydroxyoctanoyl-CoA <=> trans-Oct-2-enoyl-CoA + H2O (R04746, EC 4.2.1.17). Catalysed by 3-hydroxyacyl-CoA dehydrogenase / enoyl-CoA hydratase / 3-hydroxybutyryl-CoA epimerase / enoyl-CoA isomerase: Mar181_2192.
(19) (S)-3-Hydroxyoctanoyl-CoA <=> 3-Oxooctanoyl-CoA. (S)-3-Hydroxyoctanoyl-CoA + NAD+ <=> 3-Oxooctanoyl-CoA + NADH + H+ (R04745, EC 1.1.1.35). Catalysed by 3-hydroxyacyl-CoA dehydrogenase / enoyl-CoA hydratase / 3-hydroxybutyryl-CoA epimerase / enoyl-CoA isomerase: Mar181_2192.
(20) 3-Oxooctanoyl-CoA <=> Hexanoyl-CoA + Acetyl-CoA. Hexanoyl-CoA + Acetyl-CoA <=> CoA + 3-Oxooctanoyl-CoA (R04747, EC 2.3.1.16). Catalysed by acetyl-CoA acyltransferase: Mar181_2191.
(21) Hexanoyl-CoA => trans-Hex-2-enoyl-CoA. Reaction R04751.
(22) trans-Hex-2-enoyl-CoA <=> (S)-Hydroxyhexanoyl-CoA. (S)-Hydroxyhexanoyl-CoA <=> trans-Hex-2-enoyl-CoA + H2O (R04749, EC 4.2.1.17). Catalysed by 3-hydroxyacyl-CoA dehydrogenase / enoyl-CoA hydratase / 3-hydroxybutyryl-CoA epimerase / enoyl-CoA isomerase: Mar181_2192.
(23) (S)-Hydroxyhexanoyl-CoA <=> 3-Oxohexanoyl-CoA. (S)-Hydroxyhexanoyl-CoA + NAD+ <=> 3-Oxohexanoyl-CoA + NADH + H+ (R04748, EC 1.1.1.35). Catalysed by 3-hydroxyacyl-CoA dehydrogenase / enoyl-CoA hydratase / 3-hydroxybutyryl-CoA epimerase / enoyl-CoA isomerase: Mar181_2192.
(24) 3-Oxohexanoyl-CoA <=> Butanoyl-CoA + Acetyl-CoA. Acetyl-CoA + Butanoyl-CoA <=> CoA + 3-Oxohexanoyl-CoA (R01177, EC 2.3.1.16, 2.3.1.9). Catalysed by acetyl-CoA C-acetyltransferase: Mar181_1011; acetyl-CoA acyltransferase: Mar181_2191.
(25) Butanoyl-CoA => Crotonoyl-CoA. Reaction R01175.
(26) Crotonoyl-CoA <=> (S)-3-Hydroxybutanoyl-CoA. (S)-3-Hydroxybutanoyl-CoA <=> Crotonoyl-CoA + H2O (R03026, EC 4.2.1.17). Catalysed by 3-hydroxyacyl-CoA dehydrogenase / enoyl-CoA hydratase / 3-hydroxybutyryl-CoA epimerase / enoyl-CoA isomerase: Mar181_2192.
(27) (S)-3-Hydroxybutanoyl-CoA <=> Acetoacetyl-CoA. (S)-3-Hydroxybutanoyl-CoA + NAD+ <=> Acetoacetyl-CoA + NADH + H+ (R01975, EC 1.1.1.35). Catalysed by 3-hydroxyacyl-CoA dehydrogenase / enoyl-CoA hydratase / 3-hydroxybutyryl-CoA epimerase / enoyl-CoA isomerase: Mar181_2192.
(28) Acetoacetyl-CoA <=> Acetyl-CoA. 2 Acetyl-CoA <=> CoA + Acetoacetyl-CoA (R00238, EC 2.3.1.16, 2.3.1.9). Catalysed by acetyl-CoA C-acetyltransferase: Mar181_1011; acetyl-CoA acyltransferase: Mar181_2191.

[Further reactions]
  Hexadecanoic acid <=> Palmitoyl-CoA. ATP + Hexadecanoic acid + CoA <=> AMP + Palmitoyl-CoA + Diphosphate (R01280, EC 6.2.1.3). Catalysed by long-chain-fatty-acid---CoA ligase: Mar181_2197.
  (S)-3-Hydroxybutanoyl-CoA <=> (R)-3-Hydroxybutanoyl-CoA (R03276, EC 5.1.2.3). Catalysed by 3-hydroxyacyl-CoA dehydrogenase / enoyl-CoA hydratase / 3-hydroxybutyryl-CoA epimerase / enoyl-CoA isomerase: Mar181_2192.
  cis,cis-3,6-Dodecadienoyl-CoA <=> trans,cis-Lauro-2,6-dienoyl-CoA (R04756, EC 5.3.3.8). Catalysed by 3-hydroxyacyl-CoA dehydrogenase / enoyl-CoA hydratase / 3-hydroxybutyryl-CoA epimerase / enoyl-CoA isomerase: Mar181_2192.

[Modules complete in this genome]
  beta-Oxidation, acyl-CoA synthesis (M00086)
